UMP biosynthesis via salvage pathway in Crocodylus porosus

Class: Pyrimidine metabolism. Proteins placed by automatic annotation (unreviewed entries).

Sub-pathway: UMP from uridine
Step 1 of 1: uridine/cytidine kinase (EC 2.7.1.48). Genes: LOC109312072 (A0A7M4E7T0), UCK2 (A0A7M4ED88), UCK1 (A0A7M4EEA8), UCKL1 (A0A7M4EEI5)
  uridine + ATP = UMP + ADP + H(+) [RHEA:16825]
  cytidine + ATP = CMP + ADP + H(+) [RHEA:24674]
Step 1 of 1: uridine/cytidine kinase (EC 2.7.1.48). Genes: LOC109312072 (A0A7M4E817), UCK2 (A0A7M4EBK1), UCKL1 (A0A7M4EEL4)
  cytidine + ATP = CMP + ADP + H(+) [RHEA:24674]
  uridine + ATP = UMP + ADP + H(+) [RHEA:16825]

Sub-pathway: uracil from uridine (phosphorylase route)
Step 1 of 1: uridine phosphorylase (EC 2.4.2.3); pyrimidine-nucleoside phosphorylase (EC 2.4.2.2). Genes: UPP1 (A0A7M4FAP6)
  uridine + phosphate = alpha-D-ribose 1-phosphate + uracil [RHEA:24388]
Step 1 of 1: uridine phosphorylase (EC 2.4.2.3); pyrimidine-nucleoside phosphorylase (EC 2.4.2.2). Genes: UPP2 (A0A7M4EP68)
  uridine + phosphate = alpha-D-ribose 1-phosphate + uracil [RHEA:24388]
  2'-deoxyuridine + phosphate = 2-deoxy-alpha-D-ribose 1-phosphate + uracil [RHEA:22824]
